Diglucosyl-diacylglycerol biosynthesis in Macrococcus brunensis

Class: Glycolipid metabolism. Proteins placed by automatic annotation (unreviewed entries).

Member: UTP--glucose-1-phosphate uridylyltransferase (EC 2.7.7.9). Genes: galU (ERX27_10595, A0A4R6BAS7)
  alpha-D-glucose 1-phosphate + UTP + H(+) = UDP-alpha-D-glucose + diphosphate [RHEA:19889]
